A KEGG organism pathway
Organism: Aromatoleum aromaticum (Prokaryotes > Bacteria > Betaproteobacteria > Aromatoleum)
Derived from the reference map by orthology, which does not show that the pathway is active here.

[Genes]
- hptG (ebA4865): Chaperone protein htpG (High temperature protein G) [K04079]
- tRNA-Met (tRNA-Met-1): tRNA-Met [K14230]
- tRNA-Met (tRNA-Met-2): tRNA-Met [K14230]
- tRNA-Met_(CAU) (tRNA-Met-3): tRNA-Met [K14230]
- dnaK (ebA4794): Chaperone protein dnaK [K04043]
- groeL (ebA1185): Chaperonin 60kD subunit [K04077; EC 5.6.1.7]

The pathway described above: Integrated stress response (ISR) signaling pathway - Aromatoleum aromaticum
KEGG pathway eba04156
Class: Cellular Processes > Cell growth and death
